One subsystem of EMBL GEMs Caedibacter varicaedens, a genome-scale metabolic model of Caedibacter varicaedens: 4 reactions and 2 genes.
The model file names no subsystems; reactions are grouped by the subsystem or pathway that their identifiers have in BiGG, VMH, KEGG or MetaCyc, so a group may be only a fragment of its pathway.

1. 2 Methylprop 2 enoyl CoA  2 Methylbut 2 enoyl CoA, EC 4.2.1.17
   H2O + Trans-2-Methylbut-2-enoyl-CoA <-> (S)-3-Hydroxy-2-methylbutyryl-CoA  (cytosol)

2. 3 hydroxyacyl CoA dehydrogenase  2 Methylacetoacetyl CoA, EC 1.1.1.35
   Nicotinamide adenine dinucleotide + (S)-3-Hydroxy-2-methylbutyryl-CoA <-> H+ + Nicotinamide adenine dinucleotide - reduced + 2-Methyl-3-acetoacetyl-CoA  (cytosol)
   Genes: WP_062139992.1

3. 2-Methylacetyl-CoA thiolase, EC 2.3.1.9
   Coenzyme A + 2-Methyl-3-acetoacetyl-CoA -> Acetyl-CoA + Propanoyl-CoA  (cytosol)
   Genes: WP_062139991.1

4. 2-oxoisovalerate dehydrogenase (acylating; 3-methyl-2-oxopentanoate), EC 1.2.1.25
   (S)-3-Methyl-2-oxopentanoate + Coenzyme A + Nicotinamide adenine dinucleotide -> CO2 + Nicotinamide adenine dinucleotide - reduced + 2-Methylbutanoyl-CoA  (cytosol)

Genes: WP_062139992.1, WP_062139991.1

Subsystem: Valine, leucine and isoleucine degradation